Pathway: Carbon fixation in photosynthetic organisms - Jannaschia ovalis
KEGG pathway jov00710
Organism: Jannaschia ovalis (Prokaryotes > Bacteria > Alphaproteobacteria > Jannaschia)
Genes are placed on KEGG's reference pathway by orthology. The organism may not use every step.
Only part of this genome's gene assignments is listed here.
Class: Metabolism > Energy metabolism

## Reductive pentose phosphate cycle (Calvin cycle) (module M00165, partly present)
1. CO2 + D-Ribulose 1,5-bisphosphate => 3-Phospho-D-glycerate. Reaction R00024.
2. 3-Phospho-D-glycerate => 3-Phospho-D-glyceroyl phosphate. Reaction R01512.
3. 3-Phospho-D-glyceroyl phosphate => D-Glyceraldehyde 3-phosphate. Reaction R01061 or R01063.
4. D-Glyceraldehyde 3-phosphate <=> Glycerone phosphate (R01015, EC 5.3.1.1). Catalysed by triosephosphate isomerase (TIM): tpiA (P8627_14545).
5. D-Glyceraldehyde 3-phosphate + Glycerone phosphate => D-Fructose 1,6-bisphosphate. Reaction R01068.
6. D-Fructose 1,6-bisphosphate => D-Fructose 6-phosphate. D-Fructose 1,6-bisphosphate + H2O <=> D-Fructose 6-phosphate + Orthophosphate (R00762, EC 3.1.3.11). Catalysed by fructose-1,6-bisphosphatase II / sedoheptulose-1,7-bisphosphatase: glpX (P8627_01360).
7. D-Fructose 6-phosphate + D-Glyceraldehyde 3-phosphate <=> D-Erythrose 4-phosphate + D-Xylulose 5-phosphate (R01067, EC 2.2.1.1). Catalysed by transketolase: tkt (P8627_15345).
8. D-Erythrose 4-phosphate + Glycerone phosphate => Sedoheptulose 1,7-bisphosphate. Reaction R01829.
9. From the product of step 7: D-Erythrose 4-phosphate + D-Fructose 6-phosphate => Sedoheptulose 7-phosphate + D-Glyceraldehyde 3-phosphate. Sedoheptulose 7-phosphate + D-Glyceraldehyde 3-phosphate <=> D-Erythrose 4-phosphate + D-Fructose 6-phosphate (R08575, EC 2.2.1.2). Catalysed by transaldolase: fsa (P8627_06755).
10. From the product of step 8: Sedoheptulose 1,7-bisphosphate => Sedoheptulose 7-phosphate. Sedoheptulose 1,7-bisphosphate + H2O <=> Sedoheptulose 7-phosphate + Orthophosphate (R01845, EC 3.1.3.11, 3.1.3.37). Catalysed by fructose-1,6-bisphosphatase II / sedoheptulose-1,7-bisphosphatase: glpX.
11. Sedoheptulose 7-phosphate + D-Glyceraldehyde 3-phosphate <=> D-Ribose 5-phosphate + D-Xylulose 5-phosphate (R01641, EC 2.2.1.1). Catalysed by transketolase: tkt.
12. D-Ribose 5-phosphate <=> D-Ribulose 5-phosphate (R01056, EC 5.3.1.6). Catalysed by ribose 5-phosphate isomerase A: rpiA (P8627_05530); ribose 5-phosphate isomerase B: rpiB (P8627_10120).
13. From the product of step 11: D-Xylulose 5-phosphate => D-Ribulose 5-phosphate. D-Ribulose 5-phosphate <=> D-Xylulose 5-phosphate (R01529, EC 5.1.3.1). Catalysed by ribulose-phosphate 3-epimerase: rpe (P8627_01930).
14. D-Ribulose 5-phosphate => D-Ribulose 1,5-bisphosphate. Reaction R01523.

## Further reactions
  Oxaloacetate => (S)-Malate. (S)-Malate + NAD+ <=> Oxaloacetate + NADH + H+ (R00342, EC 1.1.1.37). Catalysed by malate dehydrogenase: mdh (P8627_07430).
  (S)-Malate <=> Pyruvate + CO2. (S)-Malate + NADP+ <=> Pyruvate + CO2 + NADPH + H+ (R00216, EC 1.1.1.40). Catalysed by malate dehydrogenase (oxaloacetate-decarboxylating)(NADP+): P8627_08585.

## Modules complete in this genome
  CAM (Crassulacean acid metabolism), light (M00169)
